A KEGG organism pathway
Organism: Melaminivora jejuensis (Prokaryotes > Bacteria > Betaproteobacteria > Melaminivora)
The steps and any description are KEGG's general ones. This genome's genes are matched to them by orthology.

## Reaction sequence 1
Step 1: Palmitoyl-CoA => trans-Hexadec-2-enoyl-CoA. Palmitoyl-CoA + FAD <=> trans-Hexadec-2-enoyl-CoA + FADH2 (R01279, EC 1.3.8.7, 1.3.8.8). Catalysed by acyl-CoA dehydrogenase: LVC68_00325, LVC68_00525, LVC68_04885, LVC68_07170, LVC68_16675; long-chain-acyl-CoA dehydrogenase: LVC68_04925.
Step 2: trans-Hexadec-2-enoyl-CoA <=> (S)-3-Hydroxyhexadecanoyl-CoA. (S)-3-Hydroxyhexadecanoyl-CoA <=> trans-Hexadec-2-enoyl-CoA + H2O (R04738, EC 4.2.1.17). Catalysed by enoyl-CoA hydratase: LVC68_03265; 3-hydroxyacyl-CoA dehydrogenase / enoyl-CoA hydratase / 3-hydroxybutyryl-CoA epimerase: LVC68_04915.
Step 3: (S)-3-Hydroxyhexadecanoyl-CoA <=> 3-Oxopalmitoyl-CoA. (S)-3-Hydroxyhexadecanoyl-CoA + NAD+ <=> 3-Oxopalmitoyl-CoA + NADH + H+ (R04737, EC 1.1.1.35). Catalysed by 3-hydroxyacyl-CoA dehydrogenase / enoyl-CoA hydratase / 3-hydroxybutyryl-CoA epimerase: LVC68_04915; 3-hydroxyacyl-CoA dehydrogenase: LVC68_02860, LVC68_06415, LVC68_14190.
Step 4: 3-Oxopalmitoyl-CoA <=> Tetradecanoyl-CoA + Acetyl-CoA. Tetradecanoyl-CoA + Acetyl-CoA <=> CoA + 3-Oxopalmitoyl-CoA (R03991, EC 2.3.1.16). Catalysed by acetyl-CoA acyltransferase: LVC68_14180.
Step 5: Tetradecanoyl-CoA => trans-Tetradec-2-enoyl-CoA. Tetradecanoyl-CoA + FAD <=> trans-Tetradec-2-enoyl-CoA + FADH2 (R03990, EC 1.3.8.7, 1.3.8.8). Catalysed by acyl-CoA dehydrogenase: LVC68_00325, LVC68_00525, LVC68_04885, LVC68_07170, LVC68_16675; long-chain-acyl-CoA dehydrogenase: LVC68_04925.
Step 6: trans-Tetradec-2-enoyl-CoA <=> (S)-3-Hydroxytetradecanoyl-CoA. (S)-3-Hydroxytetradecanoyl-CoA <=> trans-Tetradec-2-enoyl-CoA + H2O (R04740, EC 4.2.1.17). Catalysed by enoyl-CoA hydratase: LVC68_03265; 3-hydroxyacyl-CoA dehydrogenase / enoyl-CoA hydratase / 3-hydroxybutyryl-CoA epimerase: LVC68_04915.
Step 7: (S)-3-Hydroxytetradecanoyl-CoA <=> 3-Oxotetradecanoyl-CoA. (S)-3-Hydroxytetradecanoyl-CoA + NAD+ <=> 3-Oxotetradecanoyl-CoA + NADH (R04739, EC 1.1.1.35). Catalysed by 3-hydroxyacyl-CoA dehydrogenase / enoyl-CoA hydratase / 3-hydroxybutyryl-CoA epimerase: LVC68_04915; 3-hydroxyacyl-CoA dehydrogenase: LVC68_02860, LVC68_06415, LVC68_14190.
Step 8: 3-Oxotetradecanoyl-CoA <=> Lauroyl-CoA + Acetyl-CoA. Lauroyl-CoA + Acetyl-CoA <=> CoA + 3-Oxotetradecanoyl-CoA (R03858, EC 2.3.1.16). Catalysed by acetyl-CoA acyltransferase: LVC68_14180.
Step 9: Lauroyl-CoA => 2-trans-Dodecenoyl-CoA. Lauroyl-CoA + FAD <=> 2-trans-Dodecenoyl-CoA + FADH2 (R03857, EC 1.3.8.7, 1.3.8.8). Catalysed by acyl-CoA dehydrogenase: LVC68_00325, LVC68_00525, LVC68_04885, LVC68_07170, LVC68_16675; long-chain-acyl-CoA dehydrogenase: LVC68_04925.
Step 10: 2-trans-Dodecenoyl-CoA <=> (S)-3-Hydroxydodecanoyl-CoA. (S)-3-Hydroxydodecanoyl-CoA <=> 2-trans-Dodecenoyl-CoA + H2O (R04170, EC 4.2.1.17). Catalysed by enoyl-CoA hydratase: LVC68_03265; 3-hydroxyacyl-CoA dehydrogenase / enoyl-CoA hydratase / 3-hydroxybutyryl-CoA epimerase: LVC68_04915.
Step 11: (S)-3-Hydroxydodecanoyl-CoA <=> 3-Oxododecanoyl-CoA. (S)-3-Hydroxydodecanoyl-CoA + NAD+ <=> 3-Oxododecanoyl-CoA + NADH + H+ (R04741, EC 1.1.1.35). Catalysed by 3-hydroxyacyl-CoA dehydrogenase / enoyl-CoA hydratase / 3-hydroxybutyryl-CoA epimerase: LVC68_04915; 3-hydroxyacyl-CoA dehydrogenase: LVC68_02860, LVC68_06415, LVC68_14190.
Step 12: 3-Oxododecanoyl-CoA <=> Decanoyl-CoA + Acetyl-CoA. Decanoyl-CoA + Acetyl-CoA <=> CoA + 3-Oxododecanoyl-CoA (R04742, EC 2.3.1.16). Catalysed by acetyl-CoA acyltransferase: LVC68_14180.
Step 13: Decanoyl-CoA => trans-Dec-2-enoyl-CoA. Decanoyl-CoA + FAD <=> trans-Dec-2-enoyl-CoA + FADH2 (R04754, EC 1.3.8.7, 1.3.8.8). Catalysed by acyl-CoA dehydrogenase: LVC68_00325, LVC68_00525, LVC68_04885, LVC68_07170, LVC68_16675; long-chain-acyl-CoA dehydrogenase: LVC68_04925.
Step 14: trans-Dec-2-enoyl-CoA <=> (S)-Hydroxydecanoyl-CoA. (S)-Hydroxydecanoyl-CoA <=> trans-Dec-2-enoyl-CoA + H2O (R04744, EC 4.2.1.17). Catalysed by enoyl-CoA hydratase: LVC68_03265; 3-hydroxyacyl-CoA dehydrogenase / enoyl-CoA hydratase / 3-hydroxybutyryl-CoA epimerase: LVC68_04915.
Step 15: (S)-Hydroxydecanoyl-CoA <=> 3-Oxodecanoyl-CoA. (S)-Hydroxydecanoyl-CoA + NAD+ <=> 3-Oxodecanoyl-CoA + NADH + H+ (R04743, EC 1.1.1.35). Catalysed by 3-hydroxyacyl-CoA dehydrogenase: LVC68_02860, LVC68_06415, LVC68_14190.
Step 16: 3-Oxodecanoyl-CoA <=> Octanoyl-CoA + Acetyl-CoA. Octanoyl-CoA + Acetyl-CoA <=> CoA + 3-Oxodecanoyl-CoA (R03778, EC 2.3.1.16). Catalysed by acetyl-CoA acyltransferase: LVC68_14180.
Step 17: Octanoyl-CoA => trans-Oct-2-enoyl-CoA. Octanoyl-CoA + FAD <=> trans-Oct-2-enoyl-CoA + FADH2 (R03777, EC 1.3.8.7, 1.3.8.8). Catalysed by acyl-CoA dehydrogenase: LVC68_00325, LVC68_00525, LVC68_04885, LVC68_07170, LVC68_16675; long-chain-acyl-CoA dehydrogenase: LVC68_04925.
Step 18: trans-Oct-2-enoyl-CoA <=> (S)-3-Hydroxyoctanoyl-CoA. (S)-3-Hydroxyoctanoyl-CoA <=> trans-Oct-2-enoyl-CoA + H2O (R04746, EC 4.2.1.17). Catalysed by enoyl-CoA hydratase: LVC68_03265; 3-hydroxyacyl-CoA dehydrogenase / enoyl-CoA hydratase / 3-hydroxybutyryl-CoA epimerase: LVC68_04915.
Step 19: (S)-3-Hydroxyoctanoyl-CoA <=> 3-Oxooctanoyl-CoA. (S)-3-Hydroxyoctanoyl-CoA + NAD+ <=> 3-Oxooctanoyl-CoA + NADH + H+ (R04745, EC 1.1.1.35). Catalysed by 3-hydroxyacyl-CoA dehydrogenase / enoyl-CoA hydratase / 3-hydroxybutyryl-CoA epimerase: LVC68_04915; 3-hydroxyacyl-CoA dehydrogenase: LVC68_02860, LVC68_06415, LVC68_14190.
Step 20: 3-Oxooctanoyl-CoA <=> Hexanoyl-CoA + Acetyl-CoA. Hexanoyl-CoA + Acetyl-CoA <=> CoA + 3-Oxooctanoyl-CoA (R04747, EC 2.3.1.16). Catalysed by acetyl-CoA acyltransferase: LVC68_14180.
Step 21: Hexanoyl-CoA => trans-Hex-2-enoyl-CoA. Hexanoyl-CoA + FAD <=> trans-Hex-2-enoyl-CoA + FADH2 (R04751, EC 1.3.8.1, 1.3.8.7, 1.3.8.8). Catalysed by butyryl-CoA dehydrogenase: LVC68_02615; acyl-CoA dehydrogenase: LVC68_00325, LVC68_00525, LVC68_04885, LVC68_07170, LVC68_16675; long-chain-acyl-CoA dehydrogenase: LVC68_04925.
Step 22: trans-Hex-2-enoyl-CoA <=> (S)-Hydroxyhexanoyl-CoA. (S)-Hydroxyhexanoyl-CoA <=> trans-Hex-2-enoyl-CoA + H2O (R04749, EC 4.2.1.17). Catalysed by enoyl-CoA hydratase: LVC68_03265; 3-hydroxyacyl-CoA dehydrogenase / enoyl-CoA hydratase / 3-hydroxybutyryl-CoA epimerase: LVC68_04915.
Step 23: (S)-Hydroxyhexanoyl-CoA <=> 3-Oxohexanoyl-CoA. (S)-Hydroxyhexanoyl-CoA + NAD+ <=> 3-Oxohexanoyl-CoA + NADH + H+ (R04748, EC 1.1.1.35). Catalysed by 3-hydroxyacyl-CoA dehydrogenase / enoyl-CoA hydratase / 3-hydroxybutyryl-CoA epimerase: LVC68_04915; 3-hydroxyacyl-CoA dehydrogenase: LVC68_02860, LVC68_06415, LVC68_14190.
Step 24: 3-Oxohexanoyl-CoA <=> Butanoyl-CoA + Acetyl-CoA. Acetyl-CoA + Butanoyl-CoA <=> CoA + 3-Oxohexanoyl-CoA (R01177, EC 2.3.1.16, 2.3.1.9). Catalysed by acetyl-CoA C-acetyltransferase: LVC68_02865, LVC68_04920, LVC68_06420, LVC68_06660, LVC68_09090, LVC68_14755; acetyl-CoA acyltransferase: LVC68_14180.
Step 25: Butanoyl-CoA => Crotonoyl-CoA. Butanoyl-CoA + FAD <=> FADH2 + Crotonoyl-CoA (R01175, EC 1.3.8.1, 1.3.8.7). Catalysed by butyryl-CoA dehydrogenase: LVC68_02615; acyl-CoA dehydrogenase: LVC68_00325, LVC68_00525, LVC68_04885, LVC68_07170, LVC68_16675.
Step 26: Crotonoyl-CoA <=> (S)-3-Hydroxybutanoyl-CoA. (S)-3-Hydroxybutanoyl-CoA <=> Crotonoyl-CoA + H2O (R03026, EC 4.2.1.17). Catalysed by enoyl-CoA hydratase: LVC68_03265; 3-hydroxyacyl-CoA dehydrogenase / enoyl-CoA hydratase / 3-hydroxybutyryl-CoA epimerase: LVC68_04915.
Step 27: (S)-3-Hydroxybutanoyl-CoA <=> Acetoacetyl-CoA. (S)-3-Hydroxybutanoyl-CoA + NAD+ <=> Acetoacetyl-CoA + NADH + H+ (R01975, EC 1.1.1.35). Catalysed by 3-hydroxyacyl-CoA dehydrogenase / enoyl-CoA hydratase / 3-hydroxybutyryl-CoA epimerase: LVC68_04915; 3-hydroxyacyl-CoA dehydrogenase: LVC68_02860, LVC68_06415, LVC68_14190.
Step 28: Acetoacetyl-CoA <=> Acetyl-CoA. 2 Acetyl-CoA <=> CoA + Acetoacetyl-CoA (R00238, EC 2.3.1.16, 2.3.1.9). Catalysed by acetyl-CoA C-acetyltransferase: LVC68_02865, LVC68_04920, LVC68_06420, LVC68_06660, LVC68_09090, LVC68_14755; acetyl-CoA acyltransferase: LVC68_14180.

## Further reactions
  Hexadecanoic acid <=> Palmitoyl-CoA. ATP + Hexadecanoic acid + CoA <=> AMP + Palmitoyl-CoA + Diphosphate (R01280, EC 6.2.1.3). Catalysed by long-chain-fatty-acid---CoA ligase: LVC68_01985, LVC68_02220, LVC68_04905, LVC68_04935, LVC68_08830, LVC68_09000, LVC68_16340, LVC68_00035, LVC68_00055.
  (S)-3-Hydroxybutanoyl-CoA <=> (R)-3-Hydroxybutanoyl-CoA (R03276, EC 5.1.2.3). Catalysed by 3-hydroxyacyl-CoA dehydrogenase / enoyl-CoA hydratase / 3-hydroxybutyryl-CoA epimerase: LVC68_04915.
  Glutaryl-CoA => Crotonoyl-CoA. Glutaryl-CoA + FAD <=> FADH2 + Crotonoyl-CoA + CO2 (R02487, EC 1.3.8.6). Catalysed by glutaryl-CoA dehydrogenase: LVC68_12595.
  Primary alcohol <=> Aldehyde. Primary alcohol + NAD+ <=> Aldehyde + NADH + H+ (R00623, EC 1.1.1.1). Catalysed by S-(hydroxymethyl)glutathione dehydrogenase / alcohol dehydrogenase: LVC68_06245; alcohol dehydrogenase, propanol-preferring: LVC68_08075.
  Aldehyde <=> Fatty acid. Aldehyde + NAD+ + H2O <=> Fatty acid + NADH + H+ (R00631, EC 1.2.1.3). Catalysed by aldehyde dehydrogenase (NAD+): LVC68_07075.

## Compounds on the reference map, across all species
CoA; Acetyl-CoA; Aldehyde; Butanoyl-CoA; Palmitoyl-CoA; Fatty acid; Primary alcohol; Acyl-carrier protein; Hexadecanoic acid; Acetoacetyl-CoA; Reduced rubredoxin; Oxidized rubredoxin; Glutarate; Hexadecanal; Glutaryl-CoA; Long-chain fatty acid; 1-Hexadecanol; Crotonoyl-CoA; (S)-3-Hydroxybutanoyl-CoA; Alkane; Lauroyl-CoA; Octanoyl-CoA; Tetradecanoyl-CoA; L-Palmitoylcarnitine; 2-trans-Dodecenoyl-CoA; omega-Hydroxy fatty acid; (R)-3-Hydroxybutanoyl-CoA; alpha-Hydroxy fatty acid; (S)-3-Hydroxyhexadecanoyl-CoA; 3-Oxopalmitoyl-CoA; (S)-3-Hydroxytetradecanoyl-CoA; 3-Oxotetradecanoyl-CoA; (S)-3-Hydroxydodecanoyl-CoA; 3-Oxododecanoyl-CoA; (S)-Hydroxydecanoyl-CoA; 3-Oxodecanoyl-CoA; (S)-3-Hydroxyoctanoyl-CoA; 3-Oxooctanoyl-CoA; (S)-Hydroxyhexanoyl-CoA; 3-Oxohexanoyl-CoA; Hexanoyl-CoA; trans-Hex-2-enoyl-CoA; trans-Hexadec-2-enoyl-CoA; trans-Tetradec-2-enoyl-CoA; Decanoyl-CoA; trans-Dec-2-enoyl-CoA; trans-Oct-2-enoyl-CoA; trans,cis-Lauro-2,6-dienoyl-CoA; cis,cis-3,6-Dodecadienoyl-CoA; Long-chain acyl-[acyl-carrier protein]

Name of this pathway: Fatty acid degradation - Melaminivora jejuensis
KEGG pathway mje00071
Class: Metabolism > Lipid metabolism

## Modules complete in this genome
  beta-Oxidation, acyl-CoA synthesis (M00086)
  beta-Oxidation (M00087)

## Related pathways
  Citrate cycle (TCA cycle); Fatty acid biosynthesis; Glycerolipid metabolism; Glyoxylate and dicarboxylate metabolism; Butanoate metabolism
